# Caprolactam degradation - Streptomyces phaeolivaceus
KEGG pathway sphv00930
Organism: Streptomyces phaeolivaceus (Prokaryotes > Bacteria > Actinomycetota > Streptomyces)
Projected from a reference pathway through KEGG orthologs, so not all of it need apply to this organism.
Class: Metabolism > Xenobiotics biodegradation and metabolism

Reactions:
Adipate semialdehyde => Adipate. Adipate semialdehyde + NADP+ + H2O <=> Adipate + NADPH + H+ (R05099, EC 1.2.1.4). Catalysed by NADP-dependent aldehyde dehydrogenase: F9278_09390, F9278_41905.
5-Carboxy-2-pentenoyl-CoA => (3S)-3-Hydroxyadipyl-CoA. 5-Carboxy-2-pentenoyl-CoA + H2O <=> (3S)-3-Hydroxyadipyl-CoA (R06942, EC 4.2.1.17). Catalysed by enoyl-CoA hydratase: F9278_34320; 3-hydroxyacyl-CoA dehydrogenase / enoyl-CoA hydratase / 3-hydroxybutyryl-CoA epimerase: F9278_40615.
(3S)-3-Hydroxyadipyl-CoA => 3-Oxoadipyl-CoA. (3S)-3-Hydroxyadipyl-CoA + NAD+ <=> 3-Oxoadipyl-CoA + NADH + H+ (R06941, EC 1.1.1.35). Catalysed by 3-hydroxyacyl-CoA dehydrogenase / enoyl-CoA hydratase / 3-hydroxybutyryl-CoA epimerase: F9278_40615.
